RNA processing > messenger ribonucleoparticle (mRNP) export > TREX/THO mRNP trafficking complex > THO subcomplex > component THOC6
Zostera marina, MapMan bin assignment (PLAZA 5.0)

Identifier: 16.10.1.1.5
Parent bin: RNA processing > messenger ribonucleoparticle (mRNP) export > TREX/THO mRNP trafficking complex > THO subcomplex

Genes assigned to this bin (1):
- Zosma01g01870
